Organism: Novosphingobium umbonatum. Proteins placed by automatic annotation (unreviewed entries).

Member: 3-hydroxyacyl-CoA dehydrogenase (EC 1.1.1.35). Genes: EOE18_16915 (A0A3S2Y4E4), EOE18_01055 (A0A437NCN1)
  a (3S)-3-hydroxyacyl-CoA + NAD(+) = a 3-oxoacyl-CoA + NADH + H(+) [RHEA:22432]

Pathway: fatty acid beta-oxidation (lipid metabolism) in Novosphingobium umbonatum.
